Path2Models BMID000000140980: Glycine, serine and threonine metabolism
Organism: Erwinia carotovora subsp. atroseptica (strain SCRI 1043 / ATCC BAA-672)
37 reactions and 67 genes.
The model assigns no subsystems; reactions are grouped by the KEGG pathway of their KEGG reaction, so a group may be only a fragment of its pathway. Arrows are two-way because the pipeline did not curate directions.

- 2-oxoglutarate + L-2,4-diazaniumylbutyrate <=> L-aspartate 4-semialdehyde + L-glutamate in the intracellular. L-2,4-diaminobutyrate:2-oxoglutarate 4-aminotransferase (EC 2.6.1.-, 2.6.1.76), encoded by ECA2243 or MetaCyc_GJNB_2286_MONOMER. KEGG R06977.
- H(+) + 4-phosphonato-L-aspartic acid(2-) + NADPH <=> L-aspartate 4-semialdehyde + NADP(+) + phosphate in the intracellular. L-Aspartate-4-semialdehyde:NADP+ oxidoreductase (phosphorylating) (EC 1.2.1.11), encoded by ECA4155 or MetaCyc_GJNB_4239_MONOMER. KEGG R02291.
- H(+) + NADH(2-) + L-aspartate 4-semialdehyde <=> L-homoserine zwitterion + NAD(+) in the intracellular. L-Homoserine:NAD+ oxidoreductase (EC 1.1.1.3), encoded by ECA3891 or ECA4251. KEGG R01773.
- H(+) + O-phosphonato-L-homoserine(2-) + ADP <=> ATP + L-homoserine zwitterion in the intracellular. ATP:L-homoserine O-phosphotransferase (EC 2.7.1.39), encoded by ECA3890 or MetaCyc_GJNB_3966_MONOMER. KEGG R01771.
- H(+) + L-aspartate 4-semialdehyde + NADPH <=> L-homoserine zwitterion + NADP(+) in the intracellular. L-homoserine:NADP+ oxidoreductase (EC 1.1.1.3), encoded by ECA3891 or ECA4251 or MetaCyc_GJNB_3967_MONOMER. KEGG R01775.
- H2O + betaine aldehyde + NADP(+) <=> 2 H(+) + betaine + NADPH in the intracellular. p-Cumic alcohol:NADP+ oxidoreductase (EC 1.2.1.8), encoded by ECA1745. KEGG R02566.
- H2O + betaine aldehyde + NAD(+) <=> 2 H(+) + NADH(2-) + betaine in the intracellular. p-cumic alcohol:NAD+ oxidoreductase (EC 1.2.1.3, 1.2.1.8), encoded by ECA1745 or MetaCyc_GJNB_1783_MONOMER. KEGG R02565.
- homocysteine zwitterion + betaine <=> N,N-dimethylglycine zwitterion + L-methionine zwitterion in the intracellular. Trimethylaminoacetate:L-homosysteine S-methyltransferase (EC 2.1.1.5), encoded by ECA0181 or ECA1113 or ECA2797 or ECA3126 or ECA3987. KEGG R02821.
- H(+) + NADH(2-) + 3-phospho-hydroxypyruvate <=> 3-phospho-D-glycerate + NAD(+) in the intracellular. 3-Phospho-D-glycerate:NAD+ 2-oxidoreductase (EC 1.1.1.95), encoded by ECA3905 or MetaCyc_GJNB_3981_MONOMER. KEGG R01513.
- 3-phospho-D-glycerate <=> 2-phospho-D-glycerate in the intracellular. 2-Phospho-D-glycerate 2,3-phosphomutase (EC 5.4.2.1, 5.4.2.4), encoded by ECA1382 or ECA3897 or MetaCyc_GJNB_1421_MONOMER or MetaCyc_GJNB_3973_MONOMER. KEGG R01518.
- H(+) + 2-phospho-D-glycerate + ADP <=> D-glycerate + ATP in the intracellular. ATP:(R)-glycerate 2-phosphotransferase (EC 2.7.1.165, 2.7.1.31), encoded by MetaCyc_GJNB_3646_MONOMER. KEGG R08572.
- H(+) + 3-phospho-D-glycerate + ADP <=> D-glycerate + ATP in the intracellular. ATP:(R)-glycerate 3-phosphotransferase (EC 2.7.1.31), encoded by ECA3572 or MetaCyc_GJNB_3646_MONOMER. KEGG R01514.
- H(+) + NADH(2-) + 3-hydroxypyruvate <=> D-glycerate + NAD(+) in the intracellular. D-Glycerate:NAD+ 2-oxidoreductase (EC 1.1.1.26, 1.1.1.29, 1.1.1.79, 1.1.1.81), encoded by ECA2721 or MetaCyc_GJNB_2764_MONOMER. KEGG R01388.
- H(+) + 3-hydroxypyruvate + NADPH <=> D-glycerate + NADP(+) in the intracellular. D-Glycerate:NADP+ 2-oxidoreductase (EC 1.1.1.79, 1.1.1.81, 1.1.1.92), encoded by ECA2721. KEGG R01392.
- H(+) + betaine aldehyde + NADPH <=> NADP(+) + choline in the intracellular. R08558 (EC 1.1.1.-, 1.1.1.1), encoded by ECA1746. KEGG R08558.
- choline + an oxidized electron acceptor <=> AH2 + betaine aldehyde in the intracellular. choline:acceptor 1-oxidoreductase (EC 1.1.99.1), encoded by ECA1746 or MetaCyc_GJNB_1784_MONOMER. KEGG R01025.
- H(+) + NADH(2-) + betaine aldehyde <=> NAD(+) + choline in the intracellular. R08557 (EC 1.1.1.-, 1.1.1.1, 1.1.99.1), encoded by ECA1746. KEGG R08557.
- 2 H(+) + NADH(2-) + L-2-amino-3-oxobutanoate <=> L-threonine zwitterion + NAD(+) in the intracellular. L-threonine:NAD+ oxidoreductase (EC 1.1.1.103), encoded by ECA0168 or MetaCyc_GJNB_169_MONOMER. KEGG R01465.
- H(+) + NADH(2-) + lipoylprotein <=> dihydrolipoylprotein + NAD(+) in the intracellular. dihydrolipoylprotein:NAD+ oxidoreductase (EC 1.8.1.4), encoded by ECA3787. KEGG R03815.
- NH4(+) + dihydrolipoylprotein + (6R)-5,10-methylenetetrahydrofolate <=> (6S)-5,6,7,8-tetrahydrofolate + S(8)-aminomethyldihydrolipoylprotein in the intracellular. S-aminomethyldihydrolipoylprotein:(6S)-tetrahydrofolate aminomethyltransferase (ammonia-forming) (EC 2.1.2.10), encoded by ECA0743 or ECA3250 or ECA4046. KEGG R04125.
- CO(2) + S(8)-aminomethyldihydrolipoylprotein <=> glycine + lipoylprotein in the intracellular. glycine:lipoylprotein oxidoreductase (decarboxylating and acceptor-aminomethylating) (EC 1.4.4.2), encoded by ECA0745. KEGG R03425.
- (6R)-5,10-methylenetetrahydrofolate + H2O + glycine <=> L-serine + (6S)-5,6,7,8-tetrahydrofolate in the intracellular. 5,10-Methylenetetrahydrofolate:glycine hydroxymethyltransferase (EC 2.1.2.1), encoded by ECA3250 or ECA4046 or ECA0743 or MetaCyc_GJNB_3300_MONOMER or MetaCyc_GJNB_4130_MONOMER. KEGG R00945.
- H2O + L-cystathionine dizwitterion <=> homocysteine zwitterion + L-serine in the intracellular. L-serine hydro-lyase (adding homocysteine; L-cystathionine-forming) (EC 4.2.1.22), encoded by ECA4113 or MetaCyc_GJNB_4197_MONOMER. KEGG R01290.
- H2O + O-phospho-L-serine <=> L-serine + phosphate in the intracellular. O-phospho-L-serine phosphohydrolase (EC 3.1.3.2, 3.1.3.26, 3.1.3.3, 3.1.3.8), encoded by ECA0465 or MetaCyc_GJNB_480_MONOMER. KEGG R00582.
- NH4(+) + pyruvate <=> L-serine in the intracellular. L-serine ammonia-lyase (EC 4.2.1.13, 4.3.1.15, 4.3.1.17, 4.3.1.19), encoded by ECA2380 or ECA3159 or ECA1571 or ECA2040 or ECA4225 or MetaCyc_GJNB_2424_MONOMER or MetaCyc_GJNB_3208_MONOMER. KEGG R00220.
- H(+) + CMP + 3-sn-phosphatidyl-L-serine <=> a CDP-diacylglycerol + L-serine in the intracellular. CDP-diacylglycerol:L-serine 3-phosphatidyltransferase (EC 2.7.8.8), encoded by ECA3520 or MetaCyc_GJNB_3588_MONOMER. KEGG R01800.
- H2O + D-glyceraldehyde 3-phosphate + L-tryptophan zwitterion <=> L-serine + (1S,2R)-1-C-(indol-3-yl)glycerol 3-phosphate(2-) in the intracellular. L-serine hydro-lyase [adding 1-C-(indol-3-yl)glycerol 3-phosphate; L-tryptophan and glyceraldehyde-3-phosphate-forming] (EC 4.2.1.20), encoded by ECA2300 or ECA2301 or MetaCyc_GJNB_2343_MONOMER or MetaCyc_GJNB_2344_MONOMER. KEGG R02722.
- H2O + L-cysteine zwitterion <=> H(+) + L-serine + hydrogen sulfide in the intracellular. L-serine hydro-lyase (adding hydrogen sulfide, L-cysteine-forming) (EC 4.2.1.22, 4.4.1.1), encoded by ECA4113. KEGG R00891.
- L-serine + glyoxylate <=> glycine + 3-hydroxypyruvate in the intracellular. L-Serine:glyoxylate aminotransferase (EC 2.6.1.45), encoded by ECA3250 or ECA4046. KEGG R00588.
- H(+) + CoA + L-2-amino-3-oxobutanoate <=> acetyl-CoA(4-) + glycine in the intracellular. Acetyl-CoA:glycine C-acetyltransferase (EC 2.3.1.29, 2.3.1.37), encoded by ECA0167 or MetaCyc_GJNB_168_MONOMER. KEGG R00371.
- NH4(+) + 2-oxobutanoate <=> L-threonine zwitterion in the intracellular. L-threonine ammonia-lyase (2-oxobutanoate-forming) (EC 4.3.1.19), encoded by ECA1571 or ECA2040 or ECA4225 or MetaCyc_GJNB_1607_MONOMER or MetaCyc_GJNB_2081_MONOMER or MetaCyc_GJNB_4314_MONOMER. KEGG R00996.
- O-phosphonato-L-homoserine(2-) + H2O <=> L-threonine zwitterion + phosphate in the intracellular. O-phospho-L-homoserine phosphate-lyase (adding water;L-threonine-forming) (EC 4.2.3.1, 4.2.99.2), encoded by ECA3889 or MetaCyc_GJNB_3965_MONOMER. KEGG R01466.
- 2-oxoglutarate + O-phospho-L-serine <=> 3-phospho-hydroxypyruvate + L-glutamate in the intracellular. 3-Phosphoserine:2-oxoglutarate aminotransferase (EC 2.6.1.52), encoded by ECA2594 or MetaCyc_GJNB_2637_MONOMER. KEGG R04173.
- ATP + L-aspartate(1-) <=> 4-phosphonato-L-aspartic acid(2-) + ADP in the intracellular. ATP:L-aspartate 4-phosphotransferase (EC 2.7.2.4), encoded by ECA3891 or ECA3981 or ECA4251 or MetaCyc_GJNB_4059_MONOMER. KEGG R00480.
- H(+) + L-2,4-diazaniumylbutyrate <=> CO(2) + propane-1,3-diamine in the intracellular. L-2,4-diaminobutanoate carboxy-lyase (EC 4.1.1.86), encoded by ECA2244 or MetaCyc_GJNB_2287_MONOMER. KEGG R07650.
- H2O + L-cystathionine dizwitterion <=> NH4(+) + 2-oxobutanoate + L-cysteine zwitterion in the intracellular. L-cystathionine cysteine-lyase (deaminating; 2-oxobutanoate-forming) (EC 4.4.1.1), encoded by MetaCyc_GJNB_4197_MONOMER. KEGG R01001.
- NH4(+) + hydrogen peroxide + methylglyoxal <=> ammonioacetone + H2O + dioxygen in the intracellular. aminoacetone:oxygen oxidoreductase(deaminating) (EC 1.4.3.21, 1.4.3.4), no gene assigned. KEGG R02529.

Genes: ECA1382, ECA3897, MetaCyc_GJNB_1421_MONOMER, MetaCyc_GJNB_3973_MONOMER, ECA2243, MetaCyc_GJNB_2286_MONOMER, ECA1746, MetaCyc_GJNB_1784_MONOMER, ECA1745, MetaCyc_GJNB_1783_MONOMER, ECA3572, MetaCyc_GJNB_3646_MONOMER, ECA3905, MetaCyc_GJNB_3981_MONOMER, ECA2721, MetaCyc_GJNB_2764_MONOMER, ECA4113, MetaCyc_GJNB_4197_MONOMER, ECA3891, ECA3981, ECA4251, MetaCyc_GJNB_4059_MONOMER, ECA2594, MetaCyc_GJNB_2637_MONOMER, ECA0465, MetaCyc_GJNB_480_MONOMER, ECA3250, ECA4046, ECA0743, MetaCyc_GJNB_3300_MONOMER, MetaCyc_GJNB_4130_MONOMER, ECA1571, ECA2040, ECA4225, MetaCyc_GJNB_1607_MONOMER, MetaCyc_GJNB_2081_MONOMER, MetaCyc_GJNB_4314_MONOMER, ECA3889, MetaCyc_GJNB_3965_MONOMER, ECA0168, MetaCyc_GJNB_169_MONOMER, ECA0167, MetaCyc_GJNB_168_MONOMER, ECA4155, MetaCyc_GJNB_4239_MONOMER, ECA2380, ECA3159, MetaCyc_GJNB_2424_MONOMER, MetaCyc_GJNB_3208_MONOMER, ECA3890, MetaCyc_GJNB_3966_MONOMER, ECA0745, MetaCyc_GJNB_3967_MONOMER, ECA3787, ECA3520, MetaCyc_GJNB_3588_MONOMER, ECA2300, ECA2301, MetaCyc_GJNB_2343_MONOMER, MetaCyc_GJNB_2344_MONOMER, ECA2244, MetaCyc_GJNB_2287_MONOMER, ECA0181, ECA1113, ECA2797, ECA3126, ECA3987